# Bacterial invasion of epithelial cells - Plasmodium coatneyi
KEGG pathway pcot05100
Organism: Plasmodium coatneyi (Eukaryotes > Protists > Alveolates > Apicomplexans)
Genes are placed on KEGG's reference pathway by orthology. The organism may not use every step.
Class: Human Diseases > Infectious disease: bacterial

Many pathogenic bacteria can invade phagocytic and non-phagocytic cells and colonize them intracellularly, then become disseminated to other cells. Invasive bacteria induce their own uptake by non-phagocytic host cells (e.g. epithelial cells) using two mechanisms referred to as zipper model and trigger model. Listeria, Staphylococcus, Streptococcus, and Yersinia are examples of bacteria that enter using the zipper model. These bacteria express proteins on their surfaces that interact with cellular receptors, initiating signalling cascades that result in close apposition of the cellular membrane around the entering bacteria. Shigella and Salmonella are the examples of bacteria entering cells using the trigger model. These bacteria use type III secretion systems to inject protein effectors that interact with the actin cytoskeleton.

[Interactions and regulation (reference wiring, genes placed by orthology)]
PCOAH_00025060 [ARPC1A_B] activates PCOAH_00052110 [ACTB_G1].

[Genes]
PCOAH_00025060: WD domain G-beta repeat domain containing protein [K05757]
PCOAH_00052110: Actin [K05692]
PCOAH_00055010: Clathrin heavy chain [K04646]
